A KEGG organism pathway
Organism: Sphingomonas panacis (Prokaryotes > Bacteria > Alphaproteobacteria > Sphingomonas)
Genes are placed on KEGG's reference pathway by orthology. The organism may not use every step.

Genes:
  AWL63_04420: beta-galactosidase [K01190; EC 3.2.1.23]
  AWL63_14485: glycoside hydrolase [K01190; EC 3.2.1.23]
  AWL63_14860: beta-galactosidase [K01190; EC 3.2.1.23]
  AWL63_15065: glycoside hydrolase [K01190; EC 3.2.1.23]
  AWL63_20695: beta-galactosidase [K01190; EC 3.2.1.23]
  AWL63_04475: alpha-L-fucosidase [K01206; EC 3.2.1.51]
  AWL63_21995: hypothetical protein [K12373; EC 3.2.1.52]
  AWL63_17730: alpha/beta hydrolase [K15923; EC 3.2.1.51]

This pathway is Other glycan degradation - Sphingomonas panacis.
KEGG pathway span00511
Class: Metabolism > Glycan biosynthesis and metabolism
